Organism: Harpegnathos saltator. Proteins placed by automatic annotation (unreviewed entries).

Sub-pathway: UDP-alpha-D-glucuronate from UDP-alpha-D-glucose
Step 1 of 1: UDP-glucose 6-dehydrogenase (EC 1.1.1.22). Genes: EAI_08828 (E2CA14)
  UDP-alpha-D-glucose + 2 NAD(+) + H2O = UDP-alpha-D-glucuronate + 2 NADH + 3 H(+) [RHEA:23596]

Pathway: UDP-alpha-D-glucuronate biosynthesis (nucleotide-sugar biosynthesis) in Harpegnathos saltator.
